Phosphatidylcholine biosynthesis in Aspergillus turcosus

Class: Phospholipid metabolism. Proteins placed by automatic annotation (unreviewed entries).

Member: phosphatidylethanolamine N-methyltransferase (EC 2.1.1.17). Genes: CHO2 (CFD26_100399, A0A229WTE1)
  a 1,2-diacyl-sn-glycero-3-phosphoethanolamine + S-adenosyl-L-methionine = a 1,2-diacyl-sn-glycero-3-phospho-N-methylethanolamine + S-adenosyl-L-homocysteine + H(+) [RHEA:11164]
Member: phosphatidyl-N-methylethanolamine N-methyltransferase (EC 2.1.1.71). Genes: CFD26_107043 (A0A229X7F5)
  a 1,2-diacyl-sn-glycero-3-phospho-N,N-dimethylethanolamine + S-adenosyl-L-methionine = a 1,2-diacyl-sn-glycero-3-phosphocholine + S-adenosyl-L-homocysteine + H(+) [RHEA:32739]
  a 1,2-diacyl-sn-glycero-3-phospho-N-methylethanolamine + S-adenosyl-L-methionine = a 1,2-diacyl-sn-glycero-3-phospho-N,N-dimethylethanolamine + S-adenosyl-L-homocysteine + H(+) [RHEA:32735]
